Organism: Rattus norvegicus (translated from human by orthology)
Evidence: text mining, prediction, high-throughput screens or automatic expansion of pathway diagrams; not curated as such by hand

Text-mined or predicted regulation:
- Csnk1d (Casein kinase I isoform delta) acts on [this gene product] [NetworKIN; PMID 17570479]
- Prkacb acts on [this gene product] [NetworKIN; PMID 17570479]
- Myog induces transcription of [this gene product] [ExTRI, GEREDB; PMID 10835421, 21701496]
- Id2 (DNA-binding protein inhibitor ID-2) induces transcription of [this gene product] [ExTRI; PMID 10835421]
- Sp1 (Transcription factor Sp1) induces transcription of [this gene product] [ExTRI; PMID 23868804]
- Transcription factors without a cited paper, each regulates transcription of [this gene product]: A0A8I5ZMQ8, Egr1, Fos, Hnf4a, Prdm14 [PAZAR, DoRothEA confidence D]; Tfap2c [HOCOMOCO, JASPAR, PAZAR, DoRothEA confidence C]

Target: Cav3
Identifier: P51638
Protein name: Caveolin-3